One subsystem of EMBL GEMs Paracoccus isoporae DSM 22220, a genome-scale metabolic model of Paracoccus isoporae DSM 22220: 19 reactions and 6 genes.
The model file names no subsystems; reactions are grouped by the subsystem or pathway that their identifiers have in BiGG, VMH, KEGG or MetaCyc, so a group may be only a fragment of its pathway.

1. 3-methylbutanoic acid transport via diffusion (extracellular to periplasm)
   3-Methylbutanoic acid [extracellular space] <-> 3-Methylbutanoic acid [periplasm]
   Genes: WP_090524003.1 or WP_090524578.1

2. 4-hydroxybenzaldehyde transport via diffusion (extracellular to periplasm)
   4-Hydroxybenzaldehyde [extracellular space] <-> 4-Hydroxybenzaldehyde [periplasm]
   Genes: WP_090524003.1 or WP_090524578.1

3. 4-Hydroxybenzoate transport (extracellular)
   4-Hydroxybenzoate [extracellular space] <-> 4-Hydroxybenzoate [periplasm]
   Genes: WP_090524003.1 or WP_090524578.1

4. Adenosine transport via diffusion (extracellular to periplasm)
   Adenosine [extracellular space] <-> Adenosine [periplasm]

5. Arsenate transporter (extracellular to periplasm)
   Arsenate [extracellular space] <-> Arsenate [periplasm]
   Genes: WP_090524003.1 or WP_090524578.1

6. Butanol transport via diffusion (extracellular to periplasm)
   Butanol [extracellular space] <-> Butanol [periplasm]
   Genes: WP_090524003.1 or WP_090524578.1

7. Fe-enterobactin transport via ton system (extracellular)
   Fe-enterobactin [extracellular space] + H+ [periplasm] -> H+ [cytosol] + Fe-enterobactin [periplasm]

8. Guanine transport via diffusion (extracellular to periplasm)
   Guanine [extracellular space] <-> Guanine [periplasm]
   Genes: WP_090524003.1 or WP_090524578.1

9. 4-hydroxyphenylacetate transport via diffusion (extracellular to periplasm)
   4-Hydroxyphenylacetate [extracellular space] <-> 4-Hydroxyphenylacetate [periplasm]
   Genes: WP_090524930.1

10. Isobutyrate transport via diffusion (extracellular to periplasm)
   Isobutyrate [extracellular space] <-> Isobutyrate [periplasm]
   Genes: WP_090524003.1 or WP_090524578.1

11. KDO(2)-lipid IV A transport via vector (periplasm to extracellular)
   KDO(2)-lipid IV(A) [periplasm] -> KDO(2)-lipid IV(A) [extracellular space]

12. Oxalate:Formate antiporter (extracellular to periplasm)
   Oxalate [extracellular space] <-> Oxalate [periplasm]
   Genes: WP_090524003.1 or WP_090524578.1

13. Salmochelin S4 Fe III transport via ton system extracellular
   H+ [periplasm] + Salmochelin-S4-Fe-III [extracellular space] -> H+ [cytosol] + Salmochelin-S4-Fe-III [periplasm]

14. Toluene  outer membrane porin transport
   Toluene [extracellular space] <-> Toluene [periplasm]
   Genes: WP_090524003.1 or WP_090524578.1

15. Uridine transport via diffusion (extracellular to periplasm)
   Uridine [extracellular space] <-> Uridine [periplasm]

16. Novobiocin transport via diffusion (extracellular to periplasm)
   Novobiocin [extracellular space] <-> Novobiocin [periplasm]
   Genes: none (spontaneous)

17. Novobiocin transport via TolC system
   H+ [periplasm] + Novobiocin [periplasm] -> H+ [cytosol] + Novobiocin [extracellular space]
   Genes: WP_090524104.1 and WP_090524106.1 and WP_090524810.1

18. Rifampin transport via diffusion (extracellular to periplasm)
   Rifampin [extracellular space] <-> Rifampin [periplasm]
   Genes: none (spontaneous)

19. Rifampin transport via TolC system
   H+ [periplasm] + Rifampin [periplasm] -> H+ [cytosol] + Rifampin [extracellular space]
   Genes: WP_090524104.1 and WP_090524106.1 and WP_090524810.1

Subsystem: Transport, Outer Membrane